# Abnormal Thyroid Hormone Metabolism 1

Organism: Mus musculus
Source: Rat Genome Database disease ontology annotations
Evidence codes: ISO sequence orthology

Genes annotated directly (1):
- Secisbp2 (SECIS binding protein 2): ISO from OMIM; ISO from CTD PMID:19602558; ISO from ClinVar PMID:24033266

Identifier: DOID:9002068
Synonyms: SECISBP2-RELATED DISORDER; THMA1
Parent terms: is a thyroid gland disease
